# RNA biosynthesis > transcriptional regulation > B3  transcription factor superfamily > transcription factor (LAV-VAL)

Organism: Tarenaya hassleriana
Source: MapMan bin assignment (PLAZA 5.0)

Genes assigned to this bin (5):
- THA.LOC104800790
- THA.LOC104806279
- THA.LOC104815824
- THA.LOC104823319
- THA.LOC104827397

Identifier: 15.5.5.4
Parent bin: RNA biosynthesis > transcriptional regulation > B3  transcription factor superfamily
